Organism: Zea mays Oh7B
Source: MaizeGDB_E2P2_Oh7B E2P2 pathway table (computationally predicted pathway/genome database)

Reaction steps:
1. a CDP-diacylglycerol + myo-inositol => a 1-phosphatidyl-1D-myo-inositol + CMP + H+ (EC 2.7.8.11)
   enzyme: CDP-diacylglycerol--inositol 3-phosphatidyltransferase, encoded by Zm00038ab280710, Zm00038ab406650
2. a 1-phosphatidyl-1D-myo-inositol + ATP => a 1-phosphatidyl-1D-myo-inositol 3-phosphate + ADP + H+ (EC 2.7.1.137)
   enzyme: phosphatidylinositol 3-kinase, encoded by Zm00038ab149210, Zm00038ab180690, Zm00038ab212500, Zm00038ab298030, Zm00038ab380650
3. a 1-phosphatidyl-1D-myo-inositol 3-phosphate + ATP => 1-phosphatidyl-1D-myo-inositol 3,5-bisphosphate + ADP + H+ (EC 2.7.1.150)
   enzyme: 1-phosphatidylinositol-3-phosphate 5-kinase, encoded by Zm00038ab019900, Zm00038ab037200, Zm00038ab038710, Zm00038ab042990, Zm00038ab078250, Zm00038ab078260, Zm00038ab078270, Zm00038ab114780, Zm00038ab148890, Zm00038ab176930, Zm00038ab179490, Zm00038ab182650, Zm00038ab223960, Zm00038ab234830, Zm00038ab265300, Zm00038ab287070, Zm00038ab319640, Zm00038ab321250, Zm00038ab336580, Zm00038ab416710, Zm00038ab440230
   follows step 4
4. 1-phosphatidyl-1D-myo-inositol 3,5-bisphosphate + H2O => a 1-phosphatidyl-1D-myo-inositol 3-phosphate + phosphate (EC 3.1.3)
   no enzyme is linked to this step in the database
5. a 1-phosphatidyl-1D-myo-inositol + ATP => a 1-phosphatidyl-1D-myo-inositol 4-phosphate + ADP + H+ (EC 2.7.1.67)
   enzyme: 1-phosphatidylinositol 4-kinase, encoded by Zm00038ab075520, Zm00038ab096620, Zm00038ab103630, Zm00038ab116690, Zm00038ab116700, Zm00038ab131270, Zm00038ab131330, Zm00038ab155200, Zm00038ab171470, Zm00038ab220190, Zm00038ab284420, Zm00038ab323520, Zm00038ab340650, Zm00038ab344060, Zm00038ab353300, Zm00038ab359450, Zm00038ab368120, Zm00038ab379850, Zm00038ab396650, Zm00038ab398670, Zm00038ab402270, Zm00038ab402280, Zm00038ab443710
   follows step 1
6. a 1-phosphatidyl-1D-myo-inositol 4-phosphate + ATP => a 1-phosphatidyl-1D-myo-inositol 4,5-bisphosphate + ADP + H+ (EC 2.7.1.68)
   enzyme: 1-phosphatidylinositol-4-phosphate 5-kinase, encoded by Zm00038ab011970, Zm00038ab017960, Zm00038ab017970, Zm00038ab024610, Zm00038ab039030, Zm00038ab045800, Zm00038ab055760, Zm00038ab055990, Zm00038ab095540, Zm00038ab102610, Zm00038ab113030, Zm00038ab178870, Zm00038ab220450, Zm00038ab224940, Zm00038ab233520, Zm00038ab322460, Zm00038ab328250, Zm00038ab337390, Zm00038ab342850, Zm00038ab407590, Zm00038ab411170
7. a 1-phosphatidyl-1D-myo-inositol 4,5-bisphosphate + ATP => 1-phosphatidyl-1D-myo-inositol 3,4,5-trisphosphate + ADP + H+ (EC 2.7.1.153)
   no enzyme is linked to this step in the database
8. a 1-phosphatidyl-1D-myo-inositol 4-phosphate + ATP => a 1-phosphatidyl-1D-myo-inositol 3,4-bisphosphate + ADP + H+ (EC 2.7.1.154)
   no enzyme is linked to this step in the database
   follows step 5

Genes (72): Zm00038ab280710, Zm00038ab406650, Zm00038ab149210, Zm00038ab180690, Zm00038ab212500, Zm00038ab298030, Zm00038ab380650, Zm00038ab019900, Zm00038ab037200, Zm00038ab038710, Zm00038ab042990, Zm00038ab078250, Zm00038ab078260, Zm00038ab078270, Zm00038ab114780, Zm00038ab148890, Zm00038ab176930, Zm00038ab179490, Zm00038ab182650, Zm00038ab223960, Zm00038ab234830, Zm00038ab265300, Zm00038ab287070, Zm00038ab319640, Zm00038ab321250, Zm00038ab336580, Zm00038ab416710, Zm00038ab440230, Zm00038ab075520, Zm00038ab096620, Zm00038ab103630, Zm00038ab116690, Zm00038ab116700, Zm00038ab131270, Zm00038ab131330, Zm00038ab155200, Zm00038ab171470, Zm00038ab220190, Zm00038ab284420, Zm00038ab323520, Zm00038ab340650, Zm00038ab344060, Zm00038ab353300, Zm00038ab359450, Zm00038ab368120, Zm00038ab379850, Zm00038ab396650, Zm00038ab398670, Zm00038ab402270, Zm00038ab402280, Zm00038ab443710, Zm00038ab011970, Zm00038ab017960, Zm00038ab017970, Zm00038ab024610, Zm00038ab039030, Zm00038ab045800, Zm00038ab055760, Zm00038ab055990, Zm00038ab095540, Zm00038ab102610, Zm00038ab113030, Zm00038ab178870, Zm00038ab220450, Zm00038ab224940, Zm00038ab233520, Zm00038ab322460, Zm00038ab328250, Zm00038ab337390, Zm00038ab342850, Zm00038ab407590, Zm00038ab411170

The pathway described above is: 3-phosphoinositide biosynthesis

Identifier: PWY-6352
Synonyms: phosphatidylinositol-3,4-bisphosphate biosynthesis; phosphatidylinositol 3-phosphate biosynthesis; phosphatidylinositol-3,4,5-triphosphate biosynthesis
Pathway class: Phospholipid Biosynthesis
Linked pathways: myo-inositol -> myo-inositol biosynthesis
Evidence in the reference record: computational

Summary (from the reference record of this pathway):
Phosphoinositides play a key role in signal transduction in the eukaryotic cell, transmitting signals from the cell surface to modulate intracellular processes. One well known phosphoinositide pathway produces the secondary messengers D-myo-inositol (1,4,5)-trisphosphate and diacylglycerol and is described in D-myo-inositol (1,4,5)-trisphosphate biosynthesis.

The 3-phosphoinositide pathway described here is another one of the major pathways of intracellular signal transduction. At the center of this pathway are the phosphatidylinositol 3-kinases (PI 3-kinases), enzymes that produce the monophosphate phosphatidylinositol 3-phosphate, the bisphosphate phosphatidylinositol 3,4-bisphosphate and the trisphosphate phosphatidylinositol 3,4,5-trisphosphate, all important compounds in signaling cascades that influences a wide variety of cellular functions.

The 3-phosphoinositide pathway has been implicated in growth factor-dependent mitogenesis, membrane ruffling and glucose uptake, cell proliferation, oncogenic transformation, cell survival, cell migration, and intracellular protein trafficking. [PMID 8086005]. Some of the products of the PI 3-kinases, namely phosphatidylinositol 3,4-bisphosphate and the trisphosphate phosphatidylinositol 3,4,5-trisphosphate, are almost absent in quiescent cells but are produced rapidly upon stimulation by a variety of factors, suggesting a likely function as second messengers. In addition, these compounds do not seem to be substrates for phospholipases C [PMID 2553693], and it has been proposed that they may act via the activation of certain protein kinases such as Akt/RAC/PKB and certain protein kinase C isoforms [PMID 8181054, 7798235].

The enzymes responsible for the generation of 3' phosphoinositides, phosphatidylinositol 3-kinases, have been assigned to three classes based on structural similarity, substrate specificity, and probable mechanism of activation [PMID 9247130].

Class I is composed of heterodimeric enzymes, each containing one catalytic subunit, encoded by PIK3CA, PIK3CB, PIK3CG or PIK3CD, and one regulatory subunit, encoded by PIK3R1, PIK3R2, PIK3R3, PIK3R5 or PIK3R6. Even though all class I enzymes can phosphorylate in vitro phosphatidylinositol, a 1-phosphatidyl-1D-myo-inositol 4-phosphate and a 1-phosphatidyl-1D-myo-inositol 4,5-bisphosphate, only the later is beleived to be the in vivo substrate (EC 2.7.1.153).

Class II enzymes are monomeric proteins that are distinguished by a carboxy-terminal C2 (CalB) Ca2+-binding domain [PMID 9632630], and are encoded by PIK3C2A, PIK3C2B and PIK3C2G. They accept several types of substrates, and are the only mammalian enzyme thought to catalyze EC 2.7.1.154.

Class III enzymes are heterodimeric, composed of a catalytic subunit (PIK3C3) and a regulatory subunit (PIK3R4). These enzymes, which are homologs of the yeast Vps34p protein, can only phosphorylate an L-1-phosphatidyl-inositol (EC 2.7.1.137).
